L-lysine degradation via saccharopine pathway in Yarrowia lipolytica CLIB122

Class: Amino-acid degradation. Proteins placed by automatic annotation (unreviewed entries).

Other members. Genes: YALI0_E16929g (Q6C5L8)
